# TWIST2
Organism: Homo sapiens

Predicted complexes listed under this subunit:
- MECOM, TWIST2, ZBTB20 [hu.MAP3]